Histidine metabolism - Paenibacillus pabuli
KEGG pathway ppab00340
Organism: Paenibacillus pabuli (Prokaryotes > Bacteria > Bacilli > Paenibacillus)
Derived from the reference map by orthology, which does not show that the pathway is active here.
Class: Metabolism > Amino acid metabolism

Histidine biosynthesis, PRPP => histidine (module M00026, complete in this genome)
1) 5-Phospho-alpha-D-ribose 1-diphosphate <=> 1-(5-Phospho-D-ribosyl)-ATP. 1-(5-Phospho-D-ribosyl)-ATP + Diphosphate <=> ATP + 5-Phospho-alpha-D-ribose 1-diphosphate (R01071, EC 2.4.2.17). Catalysed by ATP phosphoribosyltransferase: KET34_00755; ATP phosphoribosyltransferase regulatory subunit: KET34_00750.
2) 1-(5-Phospho-D-ribosyl)-ATP => Phosphoribosyl-AMP. 1-(5-Phospho-D-ribosyl)-ATP + H2O <=> Phosphoribosyl-AMP + Diphosphate (R04035, EC 3.6.1.31). Catalysed by phosphoribosyl-AMP cyclohydrolase / phosphoribosyl-ATP pyrophosphohydrolase: KET34_00785.
3) Phosphoribosyl-AMP => 5-(5-Phospho-D-ribosylaminoformimino)-1-(5-phosphoribosyl)-imidazole-4-carboxamide. Phosphoribosyl-AMP + H2O <=> 5-(5-Phospho-D-ribosylaminoformimino)-1-(5-phosphoribosyl)-imidazole-4-carboxamide (R04037, EC 3.5.4.19). Catalysed by phosphoribosyl-AMP cyclohydrolase / phosphoribosyl-ATP pyrophosphohydrolase: KET34_00785.
4) 5-(5-Phospho-D-ribosylaminoformimino)-1-(5-phosphoribosyl)-imidazole-4-carboxamide <=> N-(5'-Phospho-D-1'-ribulosylformimino)-5-amino-1-(5''-phospho-D-ribosyl)-4-imidazolecarboxamide (R04640, EC 5.3.1.16). Catalysed by phosphoribosylformimino-5-aminoimidazole carboxamide ribotide isomerase: hisA (KET34_00775).
5) N-(5'-Phospho-D-1'-ribulosylformimino)-5-amino-1-(5''-phospho-D-ribosyl)-4-imidazolecarboxamide => D-erythro-1-(Imidazol-4-yl)glycerol 3-phosphate. N-(5'-Phospho-D-1'-ribulosylformimino)-5-amino-1-(5''-phospho-D-ribosyl)-4-imidazolecarboxamide + L-Glutamine <=> D-erythro-1-(Imidazol-4-yl)glycerol 3-phosphate + 1-(5'-Phosphoribosyl)-5-amino-4-imidazolecarboxamide + L-Glutamate (R04558, EC 4.3.2.10). Catalysed by imidazole glycerol-phosphate synthase subunit HisF: hisF (KET34_00780); imidazole glycerol-phosphate synthase subunit HisH: hisH (KET34_00770).
6) D-erythro-1-(Imidazol-4-yl)glycerol 3-phosphate => 3-(Imidazol-4-yl)-2-oxopropyl phosphate. D-erythro-1-(Imidazol-4-yl)glycerol 3-phosphate <=> 3-(Imidazol-4-yl)-2-oxopropyl phosphate + H2O (R03457, EC 4.2.1.19). Catalysed by imidazoleglycerol-phosphate dehydratase: hisB (KET34_00765).
7) 3-(Imidazol-4-yl)-2-oxopropyl phosphate <=> L-Histidinol phosphate. L-Histidinol phosphate + 2-Oxoglutarate <=> 3-(Imidazol-4-yl)-2-oxopropyl phosphate + L-Glutamate (R03243, EC 2.6.1.9). Catalysed by histidinol-phosphate aminotransferase: KET34_22100, KET34_04700.
8) L-Histidinol phosphate => L-Histidinol. L-Histidinol phosphate + H2O <=> L-Histidinol + Orthophosphate (R03013, EC 3.1.3.15). Catalysed by histidinol-phosphatase (PHP family): KET34_28465, hisJ (KET34_00790).
9) L-Histidinol => L-Histidinal. L-Histidinol + NAD+ <=> L-Histidinal + NADH + H+ (R03012, EC 1.1.1.23). Catalysed by histidinol dehydrogenase: hisD (KET34_00760).
10) L-Histidinal => L-Histidine. L-Histidinal + H2O + NAD+ <=> L-Histidine + NADH + H+ (R01163, EC 1.1.1.23). Catalysed by histidinol dehydrogenase: hisD.

Further reactions
- Imidazole-4-acetaldehyde => Imidazole-4-acetate. Imidazole-4-acetaldehyde + NAD+ + H2O <=> Imidazole-4-acetate + NADH + H+ (R04065, EC 1.2.1.3). Catalysed by aldehyde dehydrogenase (NAD+): KET34_17215.

Modules complete in this genome
- Histidine biosynthesis, PRPP => histidine (M00026)
